One subsystem of AGORA2 Prevotella denticola CRIS 18C A, a genome-scale metabolic model of Prevotella denticola CRIS 18C A, version 2.01: 11 reactions and 18 genes.
Reactions are grouped by the subsystem they have in other AGORA2 strains.

- alpha-Amino acid + H2O + NADP+ <-> 2-Oxocarboxylate + NADPH + Ammonium in the cytoplasm. alpha-amino acid:NADP+ oxidoreductase (deaminating), encoded by WP_004351672.1.
- Amide + H2O <-> R total + Ammonium in the cytoplasm. Amide hydrolase, encoded by HMPREF9303_RS10655 or HMPREF9303_RS10010.
- 2,3-bisphosphonato-D-glycerate(5-) + ATP + H+ <-> ADP + Cyclic 2,3-bisphospho-D-glycerate + phosphate in the cytoplasm. cyclic 2,3-diphosphoglycerate synthase, encoded by ispF [WP_004353924.1] or HMPREF9303_RS09690.
- 2-Deoxyribonucleoside triphosphate + H2O + Oxidized thioredoxin <-> Ribonucleoside triphosphate + Reduced thioredoxin in the cytoplasm. 2-Deoxyribonucleoside triphosphate:oxydized-thioredoxin 2-oxidoreductase, encoded by WP_004352115.1.
- L-arginine + Glyceraldehyde 3-phosphate <-> H+ + L-N2-(2-Carboxyethyl)arginine + phosphate in the cytoplasm. D-Glyceraldehyde 3-phosphate phosphatase, encoded by WP_004351387.1 or HMPREF9303_RS00350.
- Peptidylproline-(Omega=0) <-> Peptidylproline-(Omega=180) in the cytoplasm. Peptidylproline Cis-Trans-Isomerase (EC 5.2.1.8), encoded by ACZ5GZ_RS00995 [WP_004354107.1] or WP_004354123.1 or WP_004351312.1 or WP_004351321.1 or WP_004351327.1 or WP_004351545.1.
- tRNA-Containing-N7-Methylguanine + S-Adenosyl-L-homocysteine + H+ <-> tRNA-Guanine + S-Adenosyl-L-methionine in the cytoplasm. S-Adenosyl-L-Methionine:tRNA Guanine N7-Methyltransferase; (EC 2.1.1.33), encoded by WP_004354753.1.
- tRNA-Uridine + S-Adenosyl-L-methionine <-> 5-Methylthioadenosine + 5 H+ + tRNA 3-(3-amino-3-carboxypropyl)-uridine in the cytoplasm. S-Adenosyl-L-methionine:tRNA-uridine 3-(3-amino-3-carboxypropyl)transferase, encoded by HMPREF9303_RS07990.
- H2O + Monoamide of a dicarboxylic acid <-> Dicarboxylate + Ammonium in the cytoplasm. Monoamide of a dicarboxylic acid amidohydrolase, encoded by HMPREF9303_RS10655.
- D-tagatofuranose 6-phosphate(2-) + CTP <-> D-tagatofuranose 1,6-bisphosphate(4-) + CDP + H+ in the cytoplasm. CTP:D-Tagatose 6-Phosphate 1-Phosphotransferase, encoded by HMPREF9303_RS11620 or HMPREF9303_RS11625.
- D-tagatofuranose 6-phosphate(2-) + ITP(3-) <-> D-tagatofuranose 1,6-bisphosphate(4-) + H+ + IDP(3-) in the cytoplasm. ITP:D-Tagatose 6-Phosphate 1-Phosphotransferase, encoded by HMPREF9303_RS11625 or HMPREF9303_RS11620.

Subsystem: Miscellaneous